# PRG2
Organism: Homo sapiens
Evidence: text mining, prediction, high-throughput screens or automatic expansion of pathway diagrams; not curated as such by hand
Identifier: P13727
Protein name: Bone marrow proteoglycan

Text-mined or predicted regulation:
1. CEBPB (CCAAT/enhancer-binding protein beta) induces transcription of PRG2 [ExTRI, RegNetwork, TRED, DoRothEA confidence D; PMID 10438731]
2. GFI1 (Zinc finger protein Gfi-1) induces transcription of PRG2 [ExTRI; PMID 22552881]
3. Transcription factors without a cited paper, each regulates transcription of PRG2: CTCF [PAZAR, DoRothEA confidence D]; NFIC [RegNetwork, TRED, DoRothEA confidence D]; SOX2 [HOCOMOCO, PAZAR, DoRothEA confidence C]